Organism: Nocardioides kongjuensis. Proteins placed by automatic annotation (unreviewed entries).

Sub-pathway: L-leucine from 3-methyl-2-oxobutanoate
Step 1 of 4: 2-isopropylmalate synthase (EC 2.3.3.13). Genes: leuA (BJ958_000540, A0A852RLR3)
  3-methyl-2-oxobutanoate + acetyl-CoA + H2O = (2S)-2-isopropylmalate + CoA + H(+) [RHEA:21524]
Step 2 of 4: 3-isopropylmalate dehydratase (EC 4.2.1.33). Genes: leuC (BJ958_000219, A0A852R1P8), leuD (BJ958_000220, A0A852RKQ5)
  (2R,3S)-3-isopropylmalate = (2S)-2-isopropylmalate [RHEA:32287]
Step 3 of 4: 3-isopropylmalate dehydrogenase (EC 1.1.1.85). Genes: leuB (BJ958_000172, A0A852RH00)
  (2R,3S)-3-isopropylmalate + NAD(+) = 4-methyl-2-oxopentanoate + CO2 + NADH [RHEA:32271]
Step 4 of 4: branched-chain-amino-acid transaminase (EC 2.6.1.42). Genes: BJ958_000173 (A0A852R6V6)
  L-isoleucine + 2-oxoglutarate = (S)-3-methyl-2-oxopentanoate + L-glutamate [RHEA:24801]
  L-leucine + 2-oxoglutarate = 4-methyl-2-oxopentanoate + L-glutamate [RHEA:18321]
  L-valine + 2-oxoglutarate = 3-methyl-2-oxobutanoate + L-glutamate [RHEA:24813]

Pathway: L-leucine biosynthesis (amino-acid biosynthesis) in Nocardioides kongjuensis.
